Organism: Novipirellula artificiosorum. Proteins placed by automatic annotation (unreviewed entries).

Sub-pathway: (S)-dihydroorotate from bicarbonate
Step 1 of 3: carbamoyl-phosphate synthase (glutamine-hydrolyzing) (EC 6.3.5.5); glutaminase (EC 3.5.1.2). Genes: carA (Poly41_13470, A0A5C6DWA1)
  hydrogencarbonate + L-glutamine + 2 ATP + H2O = carbamoyl phosphate + L-glutamate + 2 ADP + phosphate + 2 H(+) [RHEA:18633]
  L-glutamine + H2O = L-glutamate + NH4(+) [RHEA:15889]
Step 1 of 3: carbamoyl-phosphate synthase (glutamine-hydrolyzing) (EC 6.3.5.5); carbamoyl-phosphate synthase (ammonia) (EC 6.3.4.16). Genes: carB (Poly41_64630, A0A5C6D532)
  hydrogencarbonate + L-glutamine + 2 ATP + H2O = carbamoyl phosphate + L-glutamate + 2 ADP + phosphate + 2 H(+) [RHEA:18633]
  hydrogencarbonate + NH4(+) + 2 ATP = carbamoyl phosphate + 2 ADP + phosphate + 2 H(+) [RHEA:18029]
Step 2 of 3: aspartate carbamoyltransferase (EC 2.1.3.2). Genes: pyrB_1 (Poly41_50720, A0A5C6DEG5)
  carbamoyl phosphate + L-aspartate = N-carbamoyl-L-aspartate + phosphate + H(+) [RHEA:20013]

Sub-pathway: UMP from orotate
Step 1 of 2: orotate phosphoribosyltransferase (EC 2.4.2.10). Genes: pyrE (Poly41_45680, A0A5C6DCC3)
  orotidine 5'-phosphate + diphosphate = orotate + 5-phospho-alpha-D-ribose 1-diphosphate [RHEA:10380]
Step 2 of 2: orotidine-5'-phosphate decarboxylase (EC 4.1.1.23). Genes: pyrF (Poly41_12570, A0A5C6DVQ1)
  orotidine 5'-phosphate + H(+) = UMP + CO2 [RHEA:11596]

Not placed at a step:
Member. Genes: pyrD (Poly41_29690, A0A5C6DMB9)
  (S)-dihydroorotate + A = orotate + AH2 [RHEA:18073]
Other members. Genes: preA_2 (Poly41_66580, A0A5C6D0A6), pyrB_2 (Poly41_54570, A0A5C6DC22), preA_1 (Poly41_07840, A0A5C6E3E2)

Pathway: UMP biosynthesis via de novo pathway (pyrimidine metabolism) in Novipirellula artificiosorum.
